Organism: Sagittula stellata E-37. Proteins placed by automatic annotation (unreviewed entries).

Sub-pathway: isocitrate from oxaloacetate
Step 1 of 2: citrate synthase (unknown stereospecificity) (EC 2.3.3.16); citrate (Si)-synthase (EC 2.3.3.1). Genes: SSE37_06879 (A3K6J1)
  oxaloacetate + acetyl-CoA + H2O = citrate + CoA + H(+) [RHEA:16845]
Step 2 of 2: aconitate hydratase (EC 4.2.1.3); 2-methylisocitrate dehydratase (EC 4.2.1.99). Genes: SSE37_25138 (A3KA11)
  citrate = D-threo-isocitrate [RHEA:10336]
  (2S,3R)-3-hydroxybutane-1,2,3-tricarboxylate = 2-methyl-cis-aconitate + H2O [RHEA:17941]

Sub-pathway: succinate from succinyl-CoA (ligase route)
Step 1 of 1: succinate--CoA ligase (ADP-forming) (EC 6.2.1.5); succinate--CoA ligase (GDP-forming) (EC 6.2.1.4). Genes: sucD (SSE37_11309, A3K3L4), sucD (SSE37_22255, A3K629)
  succinate + ATP + CoA = succinyl-CoA + ADP + phosphate [RHEA:17661]
  GTP + succinate + CoA = succinyl-CoA + GDP + phosphate [RHEA:22120]
Step 1 of 1: succinate--CoA ligase (ADP-forming) (EC 6.2.1.5); succinate--CoA ligase (GDP-forming) (EC 6.2.1.4); malate--CoA ligase (EC 6.2.1.9). Genes: sucC (SSE37_11299, A3K3L2), sucC (SSE37_22250, A3K628)
  succinate + ATP + CoA = succinyl-CoA + ADP + phosphate [RHEA:17661]
  GTP + succinate + CoA = succinyl-CoA + GDP + phosphate [RHEA:22120]
  (S)-malate + ATP + CoA = (S)-malyl-CoA + ADP + phosphate [RHEA:26193]

Sub-pathway: fumarate from succinate (eukaryal route)
Step 1 of 1: succinate dehydrogenase (EC 1.3.5.1). Genes: SSE37_11229 (A3K3J8), SSE37_11244 (A3K3K1)
  a quinone + succinate = fumarate + a quinol [RHEA:40523]

Sub-pathway: (S)-malate from fumarate
Step 1 of 1: fumarate hydratase (EC 4.2.1.2). Genes: fumC (SSE37_05510, A3K2D2)
  (S)-malate = fumarate + H2O [RHEA:12460]

Not placed at a step:
Other members. Genes: SSE37_11249 (A3K3K2), SSE37_12676 (A3K6S4)

Pathway: tricarboxylic acid cycle (carbohydrate metabolism) in Sagittula stellata E-37.
